Organism: Roseovarius nanhaiticus. Proteins placed by automatic annotation (unreviewed entries).

Member: 6-carboxytetrahydropterin synthase (EC 4.1.2.50). Genes: SAMN05421666_1231 (A0A1N7FP88), SAMN05421666_1577 (A0A1N7G1J2)
  7,8-dihydroneopterin 3'-triphosphate + H2O = 6-carboxy-5,6,7,8-tetrahydropterin + triphosphate + acetaldehyde + 2 H(+) [RHEA:27966]
Member: 7-carboxy-7-deazaguanine synthase (EC 4.3.99.3). Genes: queE (SAMN05421666_1232, A0A1N7FP98)
  6-carboxy-5,6,7,8-tetrahydropterin + H(+) = 7-carboxy-7-carbaguanine + NH4(+) [RHEA:27974]
Member: 7-cyano-7-deazaguanine synthase (EC 6.3.4.20). Genes: queC (SAMN05421666_1230, A0A1N7FP76)
  7-carboxy-7-carbaguanine + NH4(+) + 2 ATP = 7-cyano-7-carbaguanine + 2 AMP + 2 diphosphate + 2 H(+) [RHEA:27982]

Pathway: 7-cyano-7-deazaguanine biosynthesis (purine metabolism) in Roseovarius nanhaiticus.
